UMP biosynthesis via salvage pathway in Catharus ustulatus

Class: Pyrimidine metabolism. Proteins placed by automatic annotation (unreviewed entries).

Sub-pathway: UMP from uridine
Step 1 of 1: uridine/cytidine kinase (EC 2.7.1.48). Genes: UCKL1 (A0A8C3TXM9), ENSCUSG00005004505.1 (A0A8C3U304), UCK1 (A0A8C3V323)
  uridine + ATP = UMP + ADP + H(+) [RHEA:16825]
  cytidine + ATP = CMP + ADP + H(+) [RHEA:24674]
Step 1 of 1: uridine/cytidine kinase (EC 2.7.1.48). Genes: UCK2 (A0A8C3TU11)
  cytidine + ATP = CMP + ADP + H(+) [RHEA:24674]
  uridine + ATP = UMP + ADP + H(+) [RHEA:16825]

Sub-pathway: uracil from uridine (phosphorylase route)
Step 1 of 1: uridine phosphorylase (EC 2.4.2.3); pyrimidine-nucleoside phosphorylase (EC 2.4.2.2). Genes: UPP2 (A0A8C3TMK2), UPP1 (A0A8C3UE71)
  uridine + phosphate = alpha-D-ribose 1-phosphate + uracil [RHEA:24388]
